# Pyrimidine metabolism - Halomicrobium sp. LC1Hm
KEGG pathway hall00240
Organism: Halomicrobium sp. LC1Hm (Prokaryotes > Archaea > Methanobacteriota > Halomicrobium)
Genes are placed on KEGG's reference pathway by orthology. The organism may not use every step.
Class: Metabolism > Nucleotide metabolism

De novo pyrimidine biosynthesis, glutamine (+ PRPP) => UMP (module M00051, complete in this genome):
Step 1: L-Glutamine => Carbamoyl phosphate. 2 ATP + L-Glutamine + HCO3- + H2O <=> 2 ADP + Orthophosphate + L-Glutamate + Carbamoyl phosphate (R00575, EC 6.3.5.5). Catalysed by carbamoyl-phosphate synthase large subunit: carB (LC1Hm_0677); carbamoyl-phosphate synthase small subunit: carA (LC1Hm_0760).
Step 2: Carbamoyl phosphate => N-Carbamoyl-L-aspartate. Carbamoyl phosphate + L-Aspartate <=> Orthophosphate + N-Carbamoyl-L-aspartate (R01397, EC 2.1.3.2). Catalysed by aspartate carbamoyltransferase catalytic subunit: pyrB (LC1Hm_1517); aspartate carbamoyltransferase regulatory subunit: pyrI (LC1Hm_1516).
Step 3: N-Carbamoyl-L-aspartate <=> (S)-Dihydroorotate. (S)-Dihydroorotate + H2O <=> N-Carbamoyl-L-aspartate (R01993, EC 3.5.2.3). Catalysed by dihydroorotase: pyrC (LC1Hm_2750).
Step 4: (S)-Dihydroorotate <=> Orotate. (S)-Dihydroorotate + Quinone <=> Orotate + Hydroquinone (R01868, EC 1.3.5.2). Catalysed by dihydroorotate dehydrogenase: pyrD (LC1Hm_3171).
Step 5: Orotate + 5-Phospho-alpha-D-ribose 1-diphosphate <=> Orotidine 5'-phosphate. Orotidine 5'-phosphate + Diphosphate <=> Orotate + 5-Phospho-alpha-D-ribose 1-diphosphate (R01870, EC 2.4.2.10). Catalysed by orotate phosphoribosyltransferase: pyrE (LC1Hm_0283).
Step 6: Orotidine 5'-phosphate => UMP. Orotidine 5'-phosphate <=> UMP + CO2 (R00965, EC 4.1.1.23). Catalysed by orotidine-5'-phosphate decarboxylase: pyrF (LC1Hm_1097).

Pyrimidine deoxyribonucleotide biosynthesis, UDP => dTTP (module M00938, complete in this genome):
Step 1: UDP => dUDP. dUDP + Thioredoxin disulfide + H2O <=> Thioredoxin + UDP (R02018, EC 1.17.4.1). Catalysed by ribonucleoside-diphosphate reductase alpha chain: nrdA (LC1Hm_1064); ribonucleoside-diphosphate reductase beta chain: nrdF (LC1Hm_1807).
Step 2: dUDP <=> dUTP. ATP + dUDP <=> ADP + dUTP (R02331, EC 2.7.4.6). Catalysed by nucleoside-diphosphate kinase: ndk (LC1Hm_1968).
Step 3: dUTP => dUMP. dUTP + H2O <=> dUMP + Diphosphate (R02100, EC 3.6.1.23). Catalysed by dUTP diphosphatase: dcd3 (LC1Hm_3125).
Step 4: dUMP => dTMP. dUMP + 5,10-Methylenetetrahydrofolate <=> Dihydrofolate + dTMP (R02101, EC 2.1.1.45). Catalysed by thymidylate synthase: thyA (LC1Hm_2407).
Step 5: dTMP => dTDP. ATP + dTMP <=> ADP + dTDP (R02094, EC 2.7.4.9). Catalysed by dTMP kinase: tmk (LC1Hm_0628).
Step 6: dTDP <=> dTTP. ATP + dTDP <=> ADP + dTTP (R02093, EC 2.7.4.6). Catalysed by nucleoside-diphosphate kinase: ndk.

Pyrimidine ribonucleotide biosynthesis, UMP => UDP/UTP,CDP/CTP (module M00052, complete in this genome):
Step 1: UMP <=> UDP. ATP + UMP <=> ADP + UDP (R00158, EC 2.7.4.22). Catalysed by uridylate kinase: pyrH (LC1Hm_0507).
Step 2: UDP <=> UTP. ATP + UDP <=> ADP + UTP (R00156, EC 2.7.4.6). Catalysed by nucleoside-diphosphate kinase: ndk.
Step 3: UTP => CTP. ATP + UTP + Ammonia <=> ADP + Orthophosphate + CTP (R00571, EC 6.3.4.2). Catalysed by CTP synthase: pyrG (LC1Hm_0612). Alternatively: ATP + UTP + L-Glutamine + H2O <=> ADP + Orthophosphate + CTP + L-Glutamate (R00573, EC 6.3.4.2). Catalysed by CTP synthase: pyrG.
Step 4: CTP <=> CDP. ATP + CDP <=> ADP + CTP (R00570, EC 2.7.4.6). Catalysed by nucleoside-diphosphate kinase: ndk.

Deoxyribonucleotide biosynthesis, ADP/GDP/CDP/UDP => dATP/dGTP/dCTP/dUTP (module M00053, complete in this genome):
Step 1: ADP => dADP. dADP + Thioredoxin disulfide + H2O <=> Thioredoxin + ADP (R02017, EC 1.17.4.1). Catalysed by ribonucleoside-diphosphate reductase alpha chain: nrdA; ribonucleoside-diphosphate reductase beta chain: nrdF.
Step 2: dADP => dATP. ATP + dADP <=> ADP + dATP (R01137, EC 2.7.4.6). Catalysed by nucleoside-diphosphate kinase: ndk.
Step 3: New starting compound: GDP => dGDP. dGDP + Thioredoxin disulfide + H2O <=> GDP + Thioredoxin (R02019, EC 1.17.4.1). Catalysed by ribonucleoside-diphosphate reductase alpha chain: nrdA; ribonucleoside-diphosphate reductase beta chain: nrdF.
Step 4: dGDP => dGTP. ATP + dGDP <=> ADP + dGTP (R01857, EC 2.7.4.6). Catalysed by nucleoside-diphosphate kinase: ndk.
Step 5: New starting compound: CDP => dCDP. dCDP + Thioredoxin disulfide + H2O <=> Thioredoxin + CDP (R02024, EC 1.17.4.1). Catalysed by ribonucleoside-diphosphate reductase alpha chain: nrdA; ribonucleoside-diphosphate reductase beta chain: nrdF.
Step 6: dCDP <=> dCTP. ATP + dCDP <=> ADP + dCTP (R02326, EC 2.7.4.6). Catalysed by nucleoside-diphosphate kinase: ndk.
Step 7: New starting compound: UDP => dUDP. Reaction R02018 (nrdA, nrdF), as in step 1 of module M00938.
Step 8: dUDP <=> dUTP. Reaction R02331 (ndk), as in step 2 of module M00938.

Further reactions:
Uracil => UMP. UMP + Diphosphate <=> Uracil + 5-Phospho-alpha-D-ribose 1-diphosphate (R00966, EC 2.4.2.9). Catalysed by uracil phosphoribosyltransferase: upp (LC1Hm_0063).
UMP => Uridine. UMP + H2O <=> Uridine + Orthophosphate (R00963, EC 3.1.3.5, 3.1.3.-). Catalysed by 5'/3'-nucleotidase: surE (LC1Hm_1464); pyrimidine 5'-nucleotidase: gph4 (LC1Hm_2389).
Uridine => UMP. ATP + Uridine <=> ADP + UMP (R00964, EC 2.7.1.48). Catalysed by uridine kinase: udk (LC1Hm_0552).
Uridine => UMP. UTP + Uridine <=> UDP + UMP (R00967). Catalysed by uridine kinase: udk.
Uridine => UMP. GTP + Uridine <=> GDP + UMP (R00968, EC 2.7.1.48). Catalysed by uridine kinase: udk.
Uridine => UMP. ITP + Uridine <=> IDP + UMP (R00970). Catalysed by uridine kinase: udk.
Uridine <=> Uracil. Uridine + Orthophosphate <=> Uracil + alpha-D-Ribose 1-phosphate (R01876, EC 2.4.2.3). Catalysed by uridine phosphorylase: udp2 (LC1Hm_2082).
Uridine => UMP. dGTP + Uridine <=> dGDP + UMP (R01880). Catalysed by uridine kinase: udk.
Uridine => UMP. dTTP + Uridine <=> dTDP + UMP (R02097). Catalysed by uridine kinase: udk.
Uridine => UMP. dCTP + Uridine <=> dCDP + UMP (R02327). Catalysed by uridine kinase: udk.
Uridine => UMP. dUTP + Uridine <=> dUDP + UMP (R02332). Catalysed by uridine kinase: udk.
dUMP => dUDP. ATP + dUMP <=> ADP + dUDP (R02098, EC 2.7.4.9). Catalysed by dTMP kinase: tmk.
dUMP => Deoxyuridine. dUMP + H2O <=> Deoxyuridine + Orthophosphate (R02102, EC 3.1.3.5, 3.1.3.-). Catalysed by 5'/3'-nucleotidase: surE; pyrimidine 5'-nucleotidase: gph4.
Deoxyuridine <=> Uracil. Deoxyuridine + Orthophosphate <=> Uracil + 2-Deoxy-D-ribose 1-phosphate (R02484, EC 2.4.2.3). Catalysed by uridine phosphorylase: udp2.
dTMP => Thymidine. dTMP + H2O <=> Thymidine + Orthophosphate (R01569, EC 3.1.3.5, 3.1.3.-). Catalysed by 5'/3'-nucleotidase: surE; pyrimidine 5'-nucleotidase: gph4.
Cytidine => CMP. ATP + Cytidine <=> ADP + CMP (R00513, EC 2.7.1.48). Catalysed by uridine kinase: udk.
CMP => Cytidine. CMP + H2O <=> Cytidine + Orthophosphate (R00511, EC 3.1.3.5, 3.1.3.-). Catalysed by 5'/3'-nucleotidase: surE; pyrimidine 5'-nucleotidase: gph4.
Cytidine => CMP. UTP + Cytidine <=> UDP + CMP (R00516). Catalysed by uridine kinase: udk.
CMP <=> CDP. ATP + CMP <=> ADP + CDP (R00512, EC 2.7.4.25). Catalysed by CMP/dCMP kinase: cmk (LC1Hm_0990).
dCMP => Deoxycytidine. dCMP + H2O <=> Deoxycytidine + Orthophosphate (R01664, EC 3.1.3.5, 3.1.3.-). Catalysed by 5'/3'-nucleotidase: surE; pyrimidine 5'-nucleotidase: gph4.
dCMP <=> dCDP. ATP + dCMP <=> ADP + dCDP (R01665, EC 2.7.4.25). Catalysed by CMP/dCMP kinase: cmk.
2'-Deoxy-5-hydroxymethylcytidine-5'-diphosphate => 2'-Deoxy-5-hydroxymethylcytidine-5'-triphosphate. 2'-Deoxy-5-hydroxymethylcytidine-5'-diphosphate + ATP <=> 2'-Deoxy-5-hydroxymethylcytidine-5'-triphosphate + ADP (R00139, EC 2.7.4.6). Catalysed by nucleoside-diphosphate kinase: ndk.
Deoxycytidine => Deoxyuridine. Deoxycytidine + H2O <=> Deoxyuridine + Ammonia (R02485, EC 3.5.4.5). Catalysed by cytidine deaminase: cdd (LC1Hm_2083).
dCTP => dUTP. dCTP + H2O <=> dUTP + Ammonia (R02325, EC 3.5.4.13). Catalysed by dCTP deaminase: dcd (LC1Hm_2581).
Cytidine => CMP. GTP + Cytidine <=> GDP + CMP (R00517, EC 2.7.1.48). Catalysed by uridine kinase: udk.
Cytidine => CMP. dATP + Cytidine <=> dADP + CMP (R01548). Catalysed by uridine kinase: udk.
Cytidine => Uridine. Cytidine + H2O <=> Uridine + Ammonia (R01878, EC 3.5.4.5). Catalysed by cytidine deaminase: cdd.
Cytidine => CMP. dGTP + Cytidine <=> dGDP + CMP (R02091). Catalysed by uridine kinase: udk.
Cytidine => CMP. dCTP + Cytidine <=> dCDP + CMP (R02371). Catalysed by uridine kinase: udk.
Cytidine => CMP. dUTP + Cytidine <=> dUDP + CMP (R02372). Catalysed by uridine kinase: udk.
3'-UMP => Uridine. 3'-UMP + H2O <=> Uridine + Orthophosphate (R01877, EC 3.1.3.6). Catalysed by 5'/3'-nucleotidase: surE.
3'-CMP => Cytidine. 3'-CMP + H2O <=> Cytidine + Orthophosphate (R02370, EC 3.1.3.6). Catalysed by 5'/3'-nucleotidase: surE.

Modules complete in this genome:
De novo pyrimidine biosynthesis, glutamine (+ PRPP) => UMP (M00051)
Pyrimidine ribonucleotide biosynthesis, UMP => UDP/UTP,CDP/CTP (M00052)
Deoxyribonucleotide biosynthesis, ADP/GDP/CDP/UDP => dATP/dGTP/dCTP/dUTP (M00053)
Pyrimidine deoxyribonucleotide biosynthesis, UDP => dTTP (M00938)
Pentose bisphosphate pathway (nucleoside degradation), archaea, nucleoside/NMP => 3-PGA/glycerone phosphate (M00968)
